Biosynthesis of various antibiotics - Macrococcus epidermidis
KEGG pathway mepi00998
Organism: Macrococcus epidermidis (Prokaryotes > Bacteria > Bacilli > Macrococcus)
The steps and any description are KEGG's general ones. This genome's genes are matched to them by orthology.
Only part of this genome's gene assignments is listed here.
Class: Metabolism > Biosynthesis of other secondary metabolites

Reactions:
- Kanosamine 6-phosphate => Kanosamine. Kanosamine 6-phosphate + H2O <=> Kanosamine + Orthophosphate (R10547, EC 3.1.3.92). Catalysed by kanosamine-6-phosphate phosphatase: KFV12_01690.
